Pathway: Galactose metabolism - Spiroplasma poulsonii
KEGG pathway spou00052
Organism: Spiroplasma poulsonii (Prokaryotes > Bacteria > Mycoplasmatota > Spiroplasma)
Genes are placed on KEGG's reference pathway by orthology. The organism may not use every step.
Only part of this genome's gene assignments is listed here.
Class: Metabolism > Carbohydrate metabolism

Reactions:
* D-Tagatose 6-phosphate <=> D-Tagatose 1,6-bisphosphate. D-Tagatose 6-phosphate + ATP <=> D-Tagatose 1,6-bisphosphate + ADP (R03236, EC 2.7.1.11). Catalysed by 6-phosphofructokinase 1: pfkA (MNU24_01900).
* D-Tagatose 6-phosphate <=> D-Tagatose 1,6-bisphosphate. CTP + D-Tagatose 6-phosphate <=> CDP + D-Tagatose 1,6-bisphosphate (R03237, EC 2.7.1.11). Catalysed by 6-phosphofructokinase 1: pfkA.
* D-Tagatose 6-phosphate <=> D-Tagatose 1,6-bisphosphate. UTP + D-Tagatose 6-phosphate <=> UDP + D-Tagatose 1,6-bisphosphate (R03238, EC 2.7.1.11). Catalysed by 6-phosphofructokinase 1: pfkA.
* D-Tagatose 6-phosphate <=> D-Tagatose 1,6-bisphosphate. ITP + D-Tagatose 6-phosphate <=> IDP + D-Tagatose 1,6-bisphosphate (R03239, EC 2.7.1.11). Catalysed by 6-phosphofructokinase 1: pfkA.
* D-Glucose 1-phosphate <=> alpha-D-Glucose 6-phosphate (R00959, EC 5.4.2.2). Catalysed by phosphoglucomutase: MNU24_06720.
